A KEGG organism pathway
Organism: Crotalus tigris (Tiger rattlesnake) (Eukaryotes > Animals > Reptiles > Squamata)
Derived from the reference map by orthology, which does not show that the pathway is active here.

Genes:
- 120296842: unconventional myosin-Ig-like [K10356]
- KIF3B (120296867): kinesin-like protein KIF3B [K20196]
- MYO18A (120296955): unconventional myosin-XVIIIa isoform X1 [K10362]
- MYH7B (120296982): myosin-7B isoform X1 [K24220]
- 120297008: tubulin alpha-8 chain [K07374]
- KIF2A (120297309): kinesin-like protein KIF2A isoform X1 [K10393]
- 120297637: unconventional myosin-Vb-like isoform X1 [K10357]
- DNAI3 (120297879): dynein intermediate chain 3, axonemal [K24722]
- DYNLL1 (120297913): dynein light chain 1, cytoplasmic [K10418]
- ACTR10 (120298077): actin-related protein 10 [K16576]
- 120298324: myosin-3 [K24220]
- MYO1B (120298336): unconventional myosin-Ib isoform X1 [K10356]
- KIF13A (120298655): kinesin-like protein KIF13A isoform X1 [K17914]
- KIF21B (120298966): kinesin-like protein KIF21B isoform X1 [K24185]
- KIF27 (120299070): kinesin-like protein KIF27 isoform X1 [K24186]
- MYL9 (120299172): myosin regulatory light polypeptide 9 [K12755]
- DYNLRB1 (120299195): dynein light chain roadblock-type 1 isoform X1 [K10419]
- KIFAP3 (120299308): kinesin-associated protein 3 isoform X1 [K25388]
- ACTG2 (120299415): actin, gamma-enteric smooth muscle isoform X1 [K12315]
- KLC4 (120299605): kinesin light chain 4 isoform X1 [K10407]
- KIF1C (120299711): kinesin-like protein KIF1C [K10392]
- 120300570: myosin light polypeptide 6-like [K12751]
- 120300571: myosin light polypeptide 6 isoform X1 [K12751]
- 120300699: kinesin-like protein KIF26B [K10404]
- DYNC1LI2 (120300890): cytoplasmic dynein 1 light intermediate chain 2 [K10416]
- STARD9 (120301069): stAR-related lipid transfer protein 9 isoform X1 [K16491]
- KIF5C (120301141): kinesin heavy chain [K10396; EC 5.6.1.3]
- 120301184: myosin-1B-like [K24220]
- 120301185: myosin-1B-like [K24220]
- 120301186: myosin-1B [K24220]
- DYNLL2 (120301230): dynein light chain 2, cytoplasmic [K10418]
- KIF17 (120301275): kinesin-like protein KIF17 isoform X1 [K20198]
- MYO1F (120301347): unconventional myosin-If [K10356]
- DNALI1 (120301602): axonemal dynein light intermediate polypeptide 1 [K10410]
- DNAI4 (120301622): dynein intermediate chain 4, axonemal isoform X1 [K24723]
- DYNLT5 (120301624): tctex1 domain-containing protein 1 isoform X1 [K25421]
- TNNI1 (120301774): troponin I, slow skeletal muscle [K10371]
- TNNT2 (120301775): troponin T, cardiac muscle isoform X1 [K12045]
- DYNLT3 (120301876): dynein light chain Tctex-type 3 [K10420]
- KIF14 (120301887): kinesin-like protein KIF14 isoform X1 [K17915]
- 120301901: kinesin-like protein KIF2A [K10393]
- KIFC2 (120302161): kinesin-like protein KIFC2 isoform X1 [K10406]
- KIF22 (120302259): kinesin-like protein KIF22 [K10403]
- MYL11 (120302267): myosin regulatory light chain 2, skeletal muscle isoform [K12758]
- BICDL2 (120302278): BICD family-like cargo adapter 2 isoform X1 [K16756]
- 120302340: unconventional myosin-Ia-like isoform X1 [K10356]
- DNAL1 (120302559): dynein light chain 1, axonemal [K10411]
- KIF18B (120302674): LOW QUALITY PROTEIN: kinesin-like protein KIF18B [K26156]
- MYO1D (120302785): unconventional myosin-Id isoform X1 [K10356]
- BICDL1 (120303215): BICD family-like cargo adapter 1 isoform X1 [K16756]
- ACTA1 (120303392): actin, alpha skeletal muscle [K10354]
- DCTN1 (120303903): dynactin subunit 1 isoform X1 [K04648]
- MYL10 (120303975): myosin regulatory light chain 10 isoform X1 [K12756]
- KIF20A (120304019): kinesin-like protein KIF20A [K10402]
- 120304436: myosin-10-like isoform X1 [K10352]
- TNNT1 (120304494): troponin T, slow skeletal muscle isoform X1 [K10372]
- TNNI3 (120304515): troponin I, cardiac muscle [K12044]
- ACTC1 (120304881): actin, alpha cardiac muscle 1 [K12314]
- ACTA2 (120304889): actin, aortic smooth muscle [K12313]
- KIF20B (120304897): kinesin-like protein KIF20B isoform X1 [K10402]
- KIF11 (120304925): kinesin-like protein KIF11 [K10398]
- DYNC1LI1 (120305018): cytoplasmic dynein 1 light intermediate chain 1 [K10416]
- CAPZA2 (120305328): F-actin-capping protein subunit alpha-2 [K10364]
- KIF6 (120305361): kinesin-like protein KIF6 isoform X1 [K10397]
- 120305367: dynein heavy chain 8, axonemal [K10408]
- CAPZA1 (120305484): F-actin-capping protein subunit alpha-1 isoform X1 [K10364]
- DNAH2 (120305720): dynein heavy chain 2, axonemal isoform X1 [K10408]
- 120305749: chromosome-associated kinesin KIF4-like [K10395]
- MYH7 (120305795): myosin-7 [K17751]
- DNAL4 (120305954): dynein light chain 4, axonemal [K10412]
- TPM4 (120305959): tropomyosin alpha-4 chain isoform X1 [K10375]
- MYO9B (120306000): unconventional myosin-IXb isoform X1 [K10360]
- 120306154: tubulin alpha-1B chain [K07374]
- 120306155: tubulin alpha-1A chain-like [K07374]
- 120306157: tubulin alpha-1C chain [K07374]
- 120306175: tubulin beta-4B chain-like [K07375]
- TUBB6 (120306285): tubulin beta-6 chain [K07375]
- MYO9A (120306390): unconventional myosin-IXa isoform X1 [K10360]
- MYO5A (120306397): unconventional myosin-Va isoform X1 [K10357]
- MYO5C (120306398): unconventional myosin-Vc isoform X1 [K10357]
- MYO1E (120306559): unconventional myosin-Ie isoform X1 [K10356]
- TPM1 (120306573): tropomyosin alpha-1 chain isoform X1 [K10373]
- TNNI2 (120306729): troponin I, fast skeletal muscle isoform X1 [K12043]
- TNNT3 (120306732): troponin T, fast skeletal muscle isoform X1 [K12046]
- DCTN4 (120306887): dynactin subunit 4 isoform X1 [K10426]
- KIF21A (120307060): kinesin-like protein KIF21A isoform X1 [K24185]
- DYNC1I1 (120307142): cytoplasmic dynein 1 intermediate chain 1 isoform X1 [K10415]
- DNAH14 (120307176): dynein heavy chain 14, axonemal [K10408]
- DNAH11 (120307378): dynein heavy chain 11, axonemal isoform X1 [K10408]
- TNNC2 (120307546): troponin C, skeletal muscle isoform X1 [K12042]
- 120307612: tubulin beta-2 chain [K07375]
- TUBB2A (120307618): tubulin beta-2A chain [K07375]
- DNAH1 (120307649): dynein heavy chain 1, axonemal isoform X1 [K10408]
- KIF26A (120307972): kinesin-like protein KIF26A isoform X1 [K10404]
- KIF2C (120308104): kinesin-like protein KIF2C isoform X1 [K10393]
- DNAH5 (120308177): dynein heavy chain 5, axonemal isoform X1 [K10408]
- KIF5B (120308270): kinesin-1 heavy chain isoform X1 [K10396; EC 5.6.1.3]
- 120308500: tubulin alpha-3 chain [K07374]
- TUBB4B (120308614): tubulin beta-4B chain [K07375]
- DNAH17 (120308695): dynein heavy chain 17, axonemal isoform X1 [K10408]
- DCTN6 (120308739): dynactin subunit 6 [K10428]
- 120308897: myosin-6-like [K17751]
- 120308994: tubulin alpha-3 chain isoform X1 [K07374]
- 120309009: tubulin alpha-3 chain-like [K07374]
- KIF3C (120309146): kinesin-like protein KIF3C [K20197]
- ACTG1 (120309394): actin, cytoplasmic 2 [K05692]
- MYO6 (120309431): unconventional myosin-VI isoform X1 [K10358]
- MYO10 (120309474): unconventional myosin-X [K12559]
- KIF19 (120309484): kinesin-like protein KIF19 isoform X1 [K26157]
- DNAH8 (120309612): dynein heavy chain 8, axonemal [K10408]
- MYO7B (120309662): unconventional myosin-VIIb isoform X1 [K21868]
- DNAH12 (120310099): dynein heavy chain 12, axonemal isoform X1 [K10408]
- TUBG1 (120310127): tubulin gamma-1 chain [K10389]
- DYNLT2 (120310489): dynein light chain Tctex-type protein 2 isoform X1 [K25419]
- DYNLT4 (120310811): tctex1 domain-containing protein 4 [K25420]
- DCTN5 (120310844): dynactin subunit 5 [K10427]
- KIF25 (120310933): kinesin-like protein KIF25 isoform X1 [K18627]
- TUBD1 (120310974): tubulin delta chain isoform X1 [K10390]
- MYO19 (120310984): unconventional myosin-XIX [K25838]
- 120311317: kinesin-like protein KIF16B [K17916]
- CENPE (120311325): centromere-associated protein E isoform X1 [K11498]
- HOOK3 (120311470): protein Hook homolog 3 isoform X1 [K16536]
- KIF3A (120311476): kinesin-like protein KIF3A isoform X1 [K10394]
- MYL12B (120311480): myosin regulatory light chain 12B isoform X1 [K12757]
- TUBE1 (120311570): tubulin epsilon chain isoform X1 [K10391]
- 120311659: kinesin-like protein KIF20A isoform X1 [K10402]
- KIF13B (120311902): kinesin-like protein KIF13B isoform X1 [K17914]
- MYL1 (120312338): myosin light chain 1/3, skeletal muscle isoform isoform X1 [K05738]
- MYH9 (120312403): myosin-9 [K10352]
- DYNLRB2 (120312579): dynein light chain roadblock-type 2 [K10419]
- KIFC3 (120312646): kinesin-like protein KIFC3 isoform X1 [K10406]
- TNNC1 (120312765): troponin C, slow skeletal and cardiac muscles [K05865]
- 120312972: unconventional myosin-X-like isoform X1 [K12559]
- DNAH7 (120313092): dynein heavy chain 7, axonemal isoform X1 [K10408]
- CAPZB (120313290): F-actin-capping protein subunit beta isoform X1 [K10365]
- MYH10 (120313321): myosin-10 isoform X1 [K10352]
- MYO3B (120313385): myosin-IIIb [K08834; EC 2.7.11.1]
- DNAI1 (120313462): dynein intermediate chain 1, axonemal [K10409]
- DCTN3 (120313464): dynactin subunit 3 [K10425]
- DYNC2H1 (120313885): cytoplasmic dynein 2 heavy chain 1 isoform X1 [K10414]
- KIF1A (120313915): kinesin-like protein KIF1A isoform X1 [K10392]
- MYL7 (120313943): myosin regulatory light chain 2, atrial isoform isoform X1 [K12754]
- 120314109: actin, alpha skeletal muscle B-like isoform X1 [K12314]
- TUBB (120314240): tubulin beta chain [K07375]
- MYO3A (120314524): myosin-IIIa [K08834; EC 2.7.11.1]
- DYNC2LI1 (120314532): cytoplasmic dynein 2 light intermediate chain 1 isoform X1 [K10417]
- DYNLT1 (120314809): dynein light chain Tctex-type 1 [K10420]
- KIF7 (120315198): kinesin-like protein KIF7 [K18806]
- MYL4 (120315199): myosin light chain 4 [K12750]
- 120315244: F-actin-capping protein subunit alpha-1-like [K10364]
- DNAH9 (120315327): dynein heavy chain 9, axonemal isoform X1 [K10408]
- 120315406: dynein heavy chain 6, axonemal-like [K10408]
- MYL5 (120315407): myosin light chain 5 [K12753]
- DNAH3 (120315638): dynein heavy chain 3, axonemal isoform X1 [K10408]
- ACTB (120315823): actin, cytoplasmic 1 [K05692]
- 120315842: kinesin-like protein KIF19 isoform X1 [K10401]
- DNAI2 (120316077): dynein intermediate chain 2, axonemal [K11143]
- ACTR1A (120316270): alpha-centractin [K16575]
- DYNC1I2 (120316327): cytoplasmic dynein 1 intermediate chain 2 isoform X1 [K10415]
- KIF23 (120316421): kinesin-like protein KIF23 isoform X1 [K17387]
- KLC3 (120316469): kinesin light chain 3 [K10407]
- DNAH10 (120316674): dynein heavy chain 10, axonemal isoform X1 [K10408]
- MYL2 (120316716): myosin regulatory light chain 2, ventricular/cardiac muscle isoform [K10351]
- MYO18B (120316717): unconventional myosin-XVIIIb isoform X1 [K10362]
- MYO1H (120316769): unconventional myosin-Ih isoform X1 [K10356]
- KLC2 (120316954): kinesin light chain 2 [K10407]
- 120316997: LOW QUALITY PROTEIN: unconventional myosin-Ie-like [K10356]
- TPM3 (120317190): tropomyosin alpha-3 chain isoform X1 [K09290]
- 120317706: tubulin beta-6 chain [K07375]
- DYNC1H1 (120317863): cytoplasmic dynein 1 heavy chain 1 isoform X1 [K10413]
- MYH15 (120317933): myosin-15 [K24220]
- MYL3 (120318044): myosin light chain 3 [K12749]
- TUBA4A (120318329): tubulin alpha-4A chain [K07374]
- 120318339: tubulin alpha-1D chain [K07374]
- KIFC1 (120318390): kinesin-like protein KIFC1 isoform X1 [K10405; EC 5.6.1.4]
- 120318804: beta-centractin [K16575]
- 120318832: tubulin alpha-1C chain-like [K07374]
- 120318917: beta-centractin [K16575]
- KIF18A (120318935): kinesin-like protein KIF18A isoform X1 [K10401]
- 120319063: tubulin alpha-8 chain-like isoform X1 [K07374]
- KIF1B (120319151): kinesin-like protein KIF1B isoform X1 [K10392]
- 120319152: tubulin alpha-8 chain isoform X1 [K07374]
- MYO15A (120319256): unconventional myosin-XV isoform X1 [K10361]
- MYH11 (120319278): myosin-11 isoform X1 [K10352]
- DCTN2 (120319361): dynactin subunit 2 isoform X1 [K10424]
- KIF5A (120319365): kinesin heavy chain isoform X1 [K10396; EC 5.6.1.3]
- MYO1C (120319418): unconventional myosin-Ic [K10356]
- KIF9 (120319671): kinesin-like protein KIF9 isoform X1 [K10397]
- KLC1 (120319751): kinesin light chain 1 isoform X1 [K10407]
- TPM2 (120319775): tropomyosin beta chain isoform X1 [K09290]
- 120319835: kinesin-like protein KIF3B [K20196]
- KIF24 (120320206): kinesin-like protein KIF24 [K10393]
- MYO7A (120320245): unconventional myosin-VIIa isoform X1 [K10359]

This pathway is Motor proteins - Crotalus tigris (Tiger rattlesnake).
KEGG pathway ctig04814
Class: Cellular Processes > Cell motility
